Terpenoid backbone biosynthesis - Nostoc piscinale
KEGG pathway npz00900
Organism: Nostoc piscinale (Prokaryotes > Bacteria > Cyanobacteriota > Nostoc)
Projected from a reference pathway through KEGG orthologs, so not all of it need apply to this organism.
Only part of this genome's gene assignments is listed here.
Class: Metabolism > Metabolism of terpenoids and polyketides

[Reactions]
trans-Anhydromevalonate 5-phosphate => Isopentenyl phosphate. trans-Anhydromevalonate 5-phosphate <=> Isopentenyl phosphate + CO2 (R12895, EC 4.1.1.126). Catalysed by flavin prenyltransferase: ACX27_18660.
4-(Cytidine 5'-diphospho)-2-C-methyl-D-erythritol => 2-Phospho-4-(cytidine 5'-diphospho)-2-C-methyl-D-erythritol. 4-(Cytidine 5'-diphospho)-2-C-methyl-D-erythritol + ATP <=> 2-Phospho-4-(cytidine 5'-diphospho)-2-C-methyl-D-erythritol + ADP (R05634, EC 2.7.1.148). Catalysed by 4-diphosphocytidyl-2-C-methyl-D-erythritol kinase: ACX27_27560.
